One subsystem of Path2Models BMID000000140419, a genome-scale metabolic model of Phaeodactylum tricornutum (strain CCAP 1055/1): 1 reaction and 5 genes.
The model assigns no subsystems; reactions are grouped by the KEGG pathway of their KEGG reaction, so a group may be only a fragment of its pathway. Arrows are two-way because the pipeline did not curate directions.

- 2-oxoglutarate + L-tyrosine zwitterion <-> 3-(4-hydroxyphenyl)pyruvate + L-glutamate in the intracellular. L-tyrosine:2-oxoglutarate aminotransferase (EC 2.6.1.1, 2.6.1.5, 2.6.1.57, 2.6.1.9), encoded by PHATR_51609 or AAT_1 or AAT_2 or PHATRDRAFT_bd870 or PHATRDRAFT_38891.

Genes: PHATR_51609, AAT_1, AAT_2, PHATRDRAFT_bd870, PHATRDRAFT_38891

Subsystem: Novobiocin biosynthesis